IMP biosynthesis via salvage pathway in Thermosyntropha lipolytica DSM 11003

Class: Purine metabolism. Proteins placed by automatic annotation (unreviewed entries).

Sub-pathway: IMP from hypoxanthine
Step 1 of 1: hypoxanthine phosphoribosyltransferase (EC 2.4.2.8). Genes: SAMN02745221_00055 (A0A1M5JBT9)
  IMP + diphosphate = hypoxanthine + 5-phospho-alpha-D-ribose 1-diphosphate [RHEA:17973]
  GMP + diphosphate = guanine + 5-phospho-alpha-D-ribose 1-diphosphate [RHEA:25424]
